Clusters of the STRING functional association network
Organism: Bradyrhizobium yuanmingense
Each line gives the genes, then the name.

SCB08354.1, SCB23141.1, SCB28870.1, SCB28875.1, SCB28880.1, SCB28886.1, SCB28891.1, SCB28896.1, SCB28901.1, SCB32224.1, SCB34849.1, SCB34855.1, SCB34863.1, SCB53066.1, SCB53068.1, SCB53070.1, SCB53072.1, SCB53073.1, SCB53075.1 -> Mixed, incl. MgtC family, and Short repeat of unknown function (DUF308)
SCB08354.1, SCB23141.1, SCB28870.1, SCB28875.1, SCB28880.1, SCB28886.1, SCB28891.1, SCB28896.1, SCB28901.1, SCB32224.1, SCB34855.1 -> Mixed, incl. MgtC family, and Protein of unknown function DUF308, membrane
SCB08354.1, SCB23141.1, SCB28880.1, SCB28886.1, SCB32224.1, SCB34855.1 -> MgtC family, and Protein of unknown function DUF308, membrane
SCB11322.1, nadA, SCB11384.1, SCB11391.1, nadD, rsfS, rlmH, SCB21704.1, SCB24921.1, SCB25012.1, SCB25017.1, SCB25022.1, nadE, cobB-2, SCB34012.1, nadE-2, SCB40595.1, nadX, ppnK, SCB44956.1 -> Pyridine nucleotide biosynthetic process, and NAD(P)+ transhydrogenase activity
SCB53066.1, SCB53068.1, SCB53070.1, SCB53072.1, SCB53073.1, SCB53075.1 -> Mixed, incl. Inclusion body protein, and Short repeat of unknown function (DUF308)
nadD, rsfS, rlmH, SCB21704.1, SCB25012.1, SCB25017.1, SCB25022.1, nadE, cobB-2, SCB34012.1, nadE-2, SCB40595.1, ppnK, SCB44956.1 -> Pyridine nucleotide metabolic process, and NAD(P)+ transhydrogenase activity
SCB07432.1, SCB07451.1, SCB42779.1, SCB42783.1, SCB42788.1, SCB42793.1, SCB42797.1, SCB42802.1, SCB42807.1, SCB42812.1, SCB42816.1, SCB42821.1, SCB42826.1, arcA, SCB42851.1, SCB42856.1 -> Mostly uncharacterized, incl. Arginine metabolism, and Amino acid antiporter
SCB42779.1, SCB42783.1, SCB42788.1, SCB42793.1, SCB42797.1, SCB42802.1, SCB42807.1, SCB42812.1, SCB42816.1, arcA -> Mixed, incl. Arginine metabolism, and Amino acid antiporter
SCB42783.1, SCB42788.1, SCB42793.1, SCB42797.1, SCB42802.1 -> Mixed, incl. Protein of unknown function DUF992, and Protein of unknown function DUF308, membrane
nadE, cobB-2, nadE-2, SCB40595.1, ppnK -> NAD synthase, and Sir2 family
SCB28396.1, SCB28404.1, SCB28412.1, SCB30148.1, SCB30193.1, SCB30212.1, SCB30220.1, SCB50199.1, SCB50203.1, SCB50218.1, SCB51506.1, SCB51508.1, SCB51511.1, SCB51514.1 -> Mostly uncharacterized, incl. Ion channel, and S1/P1 Nuclease
SCB28396.1, SCB28404.1, SCB28412.1, SCB51506.1, SCB51508.1, SCB51511.1, SCB51514.1 -> Mixed, incl. S1/P1 Nuclease, and Fumarate hydratase activity
SCB30148.1, SCB30193.1, SCB30212.1, SCB30220.1, SCB50199.1, SCB50203.1, SCB50218.1 -> Mixed, incl. Ion channel, and Molecular adaptor activity
SCB15661.1, thpR, SCB14932.1, SCB14938.1, SCB14944.1, SCB14949.1, SCB26206.1, SCB26214.1, SCB26221.1, SCB26230.1, SCB26236.1, SCB26245.1, htpX, SCB43694.1, htpX-2, SCB43876.1, SCB51327.1, SCB51329.1, SCB51332.1, SCB51354.1, SCB51355.1, SCB51358.1, SCB51361.1, SCB51364.1, SCB51368.1, SCB52955.1 -> Mostly uncharacterized, incl. MamQ/LemA, and TPM domain
thpR, SCB14932.1, SCB14938.1, SCB14944.1, SCB14949.1, SCB26206.1, SCB26214.1, SCB26221.1, SCB26230.1, SCB26236.1, SCB26245.1, htpX, htpX-2, SCB43876.1 -> Mixed, incl. MamQ/LemA, and TPM domain
thpR, SCB14932.1, SCB14938.1, SCB14944.1, SCB14949.1, htpX, htpX-2, SCB43876.1 -> Mixed, incl. Peptidase M48, protease HtpX, putative, and MamQ/LemA
SCB26206.1, SCB26214.1, SCB26221.1, SCB26230.1, SCB26236.1, SCB26245.1 -> Mixed, incl. TPM domain, and MamQ/LemA
SCB15661.1, SCB51327.1, SCB51329.1, SCB51332.1, SCB51354.1, SCB51355.1, SCB51358.1, SCB51361.1, SCB51364.1, SCB51368.1, SCB52955.1 -> Mostly uncharacterized, incl. Replication-relaxation, and GIY-YIG catalytic domain
SCB51354.1, SCB51355.1, SCB51361.1, SCB51364.1, SCB51368.1 -> Mixed, incl. Replication-relaxation, and Prophage CP4-57 regulatory protein (AlpA)
SCB08239.1, SCB08244.1, SCB10787.1, SCB10792.1, SCB10797.1, SCB12018.1, SCB12025.1, SCB12029.1, SCB16699.1, SCB18706.1, SCB18714.1, SCB18722.1, SCB24174.1, SCB24724.1, SCB24750.1, SCB24759.1, SCB24766.1, SCB24772.1, SCB24778.1, SCB29163.1, SCB29170.1, SCB29176.1, SCB29992.1, SCB31285.1, SCB31295.1, minC, minD, minE, SCB31330.1, SCB34881.1, SCB34889.1, SCB38744.1, SCB39361.1, SCB39365.1, SCB39374.1, rlmJ, SCB39383.1, SCB38749.1, SCB38755.1, SCB46244.1, SCB48950.1, SCB51950.1, SCB51953.1, SCB52923.1 -> Mostly uncharacterized, incl. Transglycosylase SLT domain 2, and Regulation of cell cycle
SCB10787.1, SCB10792.1, SCB10797.1, SCB12018.1, SCB12025.1, SCB12029.1, SCB16699.1, SCB24174.1, SCB29163.1, SCB29170.1, SCB29176.1, SCB31285.1, SCB31295.1, minC, minD, minE, SCB31330.1, SCB34881.1, SCB34889.1, SCB38744.1, SCB39361.1, SCB39365.1, SCB39374.1, rlmJ, SCB39383.1, SCB38749.1, SCB38755.1, SCB46244.1, SCB48950.1, SCB51950.1, SCB51953.1, SCB52923.1 -> Mostly uncharacterized, incl. Transglycosylase SLT domain 2, and Regulation of cell cycle
SCB12018.1, SCB12025.1, SCB12029.1, SCB24174.1, SCB29163.1, SCB29170.1, SCB29176.1, SCB31285.1, SCB31295.1, minC, minD, minE, SCB31330.1, SCB34881.1, SCB34889.1, SCB38744.1, SCB38749.1, SCB38755.1 -> Mixed, incl. Transglycosylase SLT domain 2, and Regulation of cell cycle
SCB29163.1, SCB29170.1, SCB29176.1, SCB31285.1, SCB31295.1, minC, minD, minE, SCB31330.1, SCB38744.1, SCB38749.1, SCB38755.1 -> Mixed, incl. Regulation of cell cycle, and Transglycosylase SLT domain 2
SCB31285.1, SCB31295.1, minC, minD, minE, SCB31330.1 -> Mixed, incl. Regulation of cell cycle, and CobQ/CobB/MinD/ParA nucleotide binding domain
SCB12018.1, SCB12025.1, SCB12029.1, SCB24174.1, SCB34881.1, SCB34889.1 -> Mixed, incl. Lytic murein transglycosylase, and ABC-transporter extension domain
nadD, rsfS, rlmH, SCB21704.1, SCB34012.1, SCB44956.1 -> Mixed, incl. CinA, C-terminal, and Diphosphotransferase activity
SCB16699.1, SCB39361.1, SCB39365.1, SCB39374.1, rlmJ, SCB39383.1, SCB46244.1, SCB48950.1, SCB51950.1, SCB51953.1 -> Mixed, incl. Domain in histone-like proteins of HNS family, and rRNA (adenine) methyltransferase activity
SCB39361.1, SCB39365.1, SCB39374.1, rlmJ, SCB39383.1 -> Mixed, incl. rRNA (adenine) methyltransferase activity, and Cold shock, CspA
SCB16699.1, SCB46244.1, SCB48950.1, SCB51950.1, SCB51953.1 -> Domain in histone-like proteins of HNS family, and DNA ligase (ATP) activity
SCB18706.1, SCB18714.1, SCB18722.1, SCB24724.1, SCB24750.1, SCB24759.1, SCB24766.1, SCB24772.1, SCB24778.1, SCB29992.1 -> Mixed, incl. Uncharacterized alpha/beta hydrolase domain (DUF2235), and YCII-related
SCB24750.1, SCB24759.1, SCB24766.1, SCB24772.1, SCB24778.1 -> Mixed, incl. YCII-related, and Tetracyclin repressor-like, C-terminal domain (WHG)
SCB10691.1, SCB10696.1, SCB10699.1, SCB10706.1, crcB, SCB15104.1, SCB15109.1, SCB15116.1, SCB15134.1, SCB15097.1, SCB25347.1, SCB35999.1, SCB36004.1, SCB44898.1, SCB48454.1, SCB48459.1, SCB48293.1, SCB48297.1, SCB51584.1 -> Mostly uncharacterized, incl. Phytase-like domain, and Protein of unknown function DUF2798
SCB15104.1, SCB15109.1, SCB15116.1, SCB15134.1, SCB15097.1, SCB25347.1, SCB35999.1, SCB36004.1, SCB44898.1, SCB48454.1, SCB48459.1 -> Mostly uncharacterized, incl. Phytase-like domain, and Protein of unknown function DUF2798
SCB25347.1, SCB35999.1, SCB36004.1, SCB44898.1, SCB48454.1, SCB48459.1 -> Mixed, incl. Phytase-like domain, and Protein of unknown function DUF2798
SCB15104.1, SCB15109.1, SCB15116.1, SCB15134.1, SCB15097.1 -> Mixed, incl. Protease
SCB10691.1, SCB10696.1, SCB10699.1, SCB10706.1, crcB -> Mixed, incl. Fluoride transmembrane transport, and Sugar (and other) transporter
SCB24039.1, SCB24043.1, SCB24046.1, SCB24051.1, SCB25446.1, SCB25453.1, SCB25461.1, SCB25469.1, SCB25476.1, SCB36915.1, SCB36923.1, SCB48046.1, SCB48049.1, SCB53474.1, SCB53476.1, SCB53744.1 -> Mixed, incl. AI-2E family transporter, and Cysteine rich repeat
SCB24039.1, SCB24043.1, SCB24046.1, SCB24051.1, SCB36915.1, SCB36923.1, SCB48046.1, SCB48049.1, SCB53474.1, SCB53476.1, SCB53744.1 -> Mixed, incl. AI-2E family transporter, and Transcription regulator HTH, Crp-type, conserved site
SCB24039.1, SCB24043.1, SCB24046.1, SCB24051.1, SCB36915.1, SCB36923.1 -> Mixed, incl. Transmembrane protein TqsA-like, and Tetracyclin repressor-like, C-terminal domain
SCB48046.1, SCB48049.1, SCB53474.1, SCB53476.1, SCB53744.1 -> Mixed, incl. Transcription regulator HTH, Crp-type, conserved site, and AI-2E family transporter
